Heme biosynthesis in Entomobacter blattae G55GP

Genome GCF_014672835.1 (Alphaproteobacteria); 11 of 14 orthologous groups present.

- GlnS, Glutamyl-tRNA synthetase (COG0008; EC 6.1.1.17): JGUZn3_RS11415 (WP_203413627.1, 444 aa), JGUZn3_RS11550 (WP_203413651.1, 472 aa)
  tRNA(Glu) + L-glutamate + ATP = L-glutamyl-tRNA(Glu) + AMP + diphosphate
- HemB, Delta-aminolevulinic acid dehydratase (porphobilinogen synthase) (COG0113; EC 4.2.1.24): JGUZn3_RS08610 (WP_203413138.1, 332 aa)
  2 5-aminolevulinate = porphobilinogen + 2 H2O + H(+)
- HemC, Porphobilinogen deaminase (COG0181; EC 2.5.1.61): JGUZn3_RS06490 (WP_203414847.1, 363 aa)
  4 porphobilinogen + H2O = hydroxymethylbilane + 4 NH4(+)
- HemD, Uroporphyrinogen-III synthase (COG1587; EC 4.2.1.75): JGUZn3_RS06505 (WP_203412770.1, 332 aa)
  hydroxymethylbilane = uroporphyrinogen III + H2O
- HemE, Uroporphyrinogen-III decarboxylase (COG0407; EC 4.1.1.37): JGUZn3_RS02785 (WP_203414224.1, 348 aa)
  uroporphyrinogen III + 4 H(+) = coproporphyrinogen III + 4 CO2
- HemF, Coproporphyrinogen III oxidase, oxygen-dependent (COG0408; EC 1.3.3.3): JGUZn3_RS06570 (WP_203412781.1, 299 aa)
  coproporphyrinogen III + O2 + 2 H(+) = protoporphyrinogen IX + 2 CO2 + 2 H2O
- HemN, Coproporphyrinogen III oxidase, SAM-dependent (COG0635; EC 1.3.98.3): JGUZn3_RS04385 (WP_203414799.1, 389 aa)
  coproporphyrinogen III + 2 S-adenosyl-L-methionine = protoporphyrinogen IX + 2 5'-deoxyadenosine + 2 L-methionine + 2 CO2
- HemY, Protoporphyrinogen IX oxidase (COG1232; EC 1.3.3.4): JGUZn3_RS02825 (WP_203414230.1, 425 aa)
  protoporphyrinogen IX + 3 O2 = protoporphyrin IX + 3 H2O2
- HemJ, Protoporphyrinogen oxidase HemJ (COG1981; EC 1.3.99.-): JGUZn3_RS02795 (WP_203414226.1, 151 aa)
- HemH, Protoheme ferro-lyase (ferrochelatase) (COG0276; EC 4.99.1.1): JGUZn3_RS01220 (WP_238996850.1, 346 aa)
- CysG2, Siroheme synthase (precorrin-2 oxidase/ferrochelatase domain) (COG1648; EC 1.3.1.76): JGUZn3_RS02515 (WP_203414180.1, 469 aa)
  precorrin-2 + NAD(+) = sirohydrochlorin + NADH + 2 H(+)
Not found in this genome: HemA (COG0373), HemL (COG0001), FldA (COG0716)
